Organism: Asparagus officinalis
Source: MapMan bin assignment (PLAZA 5.0)

Genes assigned to this bin (4):
evm.TU.AsparagusV1_01.1155.V1.1, evm.TU.AsparagusV1_05.989.V1.1, evm.TU.AsparagusV1_08.8.V1.1, evm.TU.AsparagusV1_09.456.V1.1

MapMan bin: RNA biosynthesis > transcriptional regulation > C2C2 transcription factor superfamily > transcription factor (BBX-DBB)
Identifier: 15.5.1.1
Parent bin: RNA biosynthesis > transcriptional regulation > C2C2 transcription factor superfamily
